Organism: Colletotrichum sublineola. Proteins placed by automatic annotation (unreviewed entries).

Sub-pathway: L-tryptophan from chorismate
Step 4 of 5: indole-3-glycerol-phosphate synthase (EC 4.1.1.48); phosphoribosylanthranilate isomerase (EC 5.3.1.24); anthranilate synthase (EC 4.1.3.27). Genes: CSUB01_00967 (A0A066XC45)
  1-(2-carboxyphenylamino)-1-deoxy-D-ribulose 5-phosphate + H(+) = (1S,2R)-1-C-(indol-3-yl)glycerol 3-phosphate + CO2 + H2O [RHEA:23476]
  N-(5-phospho-beta-D-ribosyl)anthranilate = 1-(2-carboxyphenylamino)-1-deoxy-D-ribulose 5-phosphate [RHEA:21540]
  chorismate + L-glutamine = anthranilate + pyruvate + L-glutamate + H(+) [RHEA:21732]
Step 5 of 5: tryptophan synthase (EC 4.2.1.20). Genes: CSUB01_06233 (A0A066X5Y0)
  (1S,2R)-1-C-(indol-3-yl)glycerol 3-phosphate + L-serine = D-glyceraldehyde 3-phosphate + L-tryptophan + H2O [RHEA:10532]

Not placed at a step:
Other members. Genes: CSUB01_04919 (A0A066XL05)

Pathway: L-tryptophan biosynthesis (amino-acid biosynthesis) in Colletotrichum sublineola.
